Phospholipid metabolism in Vibrio ouci

Class: Lipid metabolism. Proteins placed by automatic annotation (unreviewed entries).

Member: acyl phosphate:glycerol-3-phosphate acyltransferase (EC 2.3.1.275). Genes: plsY (ELS82_11305, A0A4Y8WF83)
  an acyl phosphate + sn-glycerol 3-phosphate = a 1-acyl-sn-glycero-3-phosphate + phosphate [RHEA:34075]
Member: phosphate acyltransferase (EC 2.3.1.274). Genes: plsX (ELS82_01595, A0A4Y8WNA0)
  a fatty acyl-[ACP] + phosphate = an acyl phosphate + holo-[ACP] [RHEA:42292]
